AGORA2 Collinsella aerofaciens ERR2230122: Phenylalanine metabolism
Organism: Collinsella aerofaciens ERR2230122
11 reactions and 12 genes.

reaction | equation | compartment | EC | gene rule | PMID
DDPA: 3-deoxy-D-arabino-heptulosonate 7-phosphate synthetase | D-Erythrose 4-phosphate + H2O + Phosphoenolpyruvate -> 2-Dehydro-3-deoxy-D-arabino-heptonate 7-phosphate + phosphate | cytosol | 4.1.2.15 | ERR2230122.contigs.RAST.CDS.1846 and ERR2230122.contigs.RAST.CDS.1329 and unknown gene | -
DHQS: 3-dehydroquinate synthase | 2-Dehydro-3-deoxy-D-arabino-heptonate 7-phosphate -> 3-Dehydroquinate + phosphate | cytosol | 4.2.3.4 | ERR2230122.contigs.RAST.CDS.920 or ERR2230122.contigs.RAST.CDS.1844 | -
DHQTi: 3-dehydroquinate dehydratase, irreversible | 3-Dehydroquinate -> 3-Dehydroshikimate + H2O | cytosol | 4.2.1.10 | ERR2230122.contigs.RAST.CDS.1839 | -
SHK3Dr: shikimate dehydrogenase | 3-Dehydroshikimate + H+ + NADPH <-> NADP+ + Shikimate | cytosol | 1.1.1.25 | ERR2230122.contigs.RAST.CDS.1840 | -
SHKK: shikimate kinase | ATP + Shikimate -> ADP + H+ + Shikimate 5-phosphate | cytosol | 2.7.1.71 | ERR2230122.contigs.RAST.CDS.919 | -
PSCVT: 3-phosphoshikimate 1-carboxyvinyltransferase | Phosphoenolpyruvate + Shikimate 5-phosphate <-> 5-O-(1-Carboxyvinyl)-3-phosphoshikimate + phosphate | cytosol | 2.5.1.19 | ERR2230122.contigs.RAST.CDS.1843 | -
CHORS: chorismate synthase | 5-O-(1-Carboxyvinyl)-3-phosphoshikimate -> chorismate + phosphate | cytosol | 4.2.3.5 | ERR2230122.contigs.RAST.CDS.1842 | -
CHORM: chorismate mutase | chorismate -> Prephenate | cytosol | 5.4.99.5 | - | -
LARGNAT: L-arogenate:2-oxoglutarate aminotransferase | L-Arogenate + Oxaloacetate <-> L-aspartate + Prephenate | cytosol | 2.6.1.57 | ERR2230122.contigs.RAST.CDS.1103 | -
PPNDH: prephenate dehydratase | H+ + Prephenate -> CO2 + H2O + keto-phenylpyruvate | cytosol | 4.2.1.51 | ERR2230122.contigs.RAST.CDS.1841 | -
PHETA1: Phenylalanine Transaminase | 2-Oxoglutarate + L-phenylalanine <-> L-glutamate + keto-phenylpyruvate | cytosol | 2.6.1.1, 2.6.1.42, 2.6.1.5, 2.6.1.57, 2.6.1.58, 2.6.1.9 | ERR2230122.contigs.RAST.CDS.1103 or (ERR2230122.contigs.RAST.CDS.280 and unknown gene) | -

Genes: ERR2230122.contigs.RAST.CDS.1842, ERR2230122.contigs.RAST.CDS.1846, ERR2230122.contigs.RAST.CDS.1329, ERR2230122.contigs.RAST.CDS.920, ERR2230122.contigs.RAST.CDS.1844, ERR2230122.contigs.RAST.CDS.1839, ERR2230122.contigs.RAST.CDS.1103, ERR2230122.contigs.RAST.CDS.280, ERR2230122.contigs.RAST.CDS.1841, ERR2230122.contigs.RAST.CDS.1843, ERR2230122.contigs.RAST.CDS.1840, ERR2230122.contigs.RAST.CDS.919